S-adenosyl-L-methionine biosynthesis in Desulfomicrobium apsheronum

Class: Amino-acid biosynthesis. Proteins placed by automatic annotation (unreviewed entries).

Sub-pathway: S-adenosyl-L-methionine from L-methionine
Step 1 of 1: methionine adenosyltransferase (EC 2.5.1.6). Genes: metK (SAMN04488082_11066, A0A1I3VHW5)
  L-methionine + ATP + H2O = S-adenosyl-L-methionine + phosphate + diphosphate [RHEA:21080]
